Entner-Doudoroff pathway in Pararhodobacter oceanensis

Class: Carbohydrate metabolism. Proteins placed by automatic annotation (unreviewed entries).

Member: phosphogluconate dehydratase (EC 4.2.1.12). Genes: edd (DDE20_10345, A0A2T8HT19)
  6-phospho-D-gluconate = 2-dehydro-3-deoxy-6-phospho-D-gluconate + H2O [RHEA:17277]
